Nitrotoluene degradation - Ruminiclostridium herbifermentans
KEGG pathway rher00633
Organism: Ruminiclostridium herbifermentans (Prokaryotes > Bacteria > Clostridia > Ruminiclostridium)
Projected from a reference pathway through KEGG orthologs, so not all of it need apply to this organism.
Class: Metabolism > Xenobiotics biodegradation and metabolism

Reactions
2,4-Diamino-6-nitrotoluene <=> 2,4-Diamino-6-hydroxylaminotoluene (R08034, EC 1.2.7.1, 1.2.7.4). Catalysed by pyruvate ferredoxin oxidoreductase alpha subunit: porA (EHE19_009680); pyruvate ferredoxin oxidoreductase beta subunit: EHE19_009685; pyruvate ferredoxin oxidoreductase delta subunit: EHE19_009675; pyruvate ferredoxin oxidoreductase gamma subunit: EHE19_009670; anaerobic carbon-monoxide dehydrogenase iron sulfur subunit: EHE19_004755; anaerobic carbon-monoxide dehydrogenase catalytic subunit: cooS (EHE19_006575).

Compounds on the reference map, across all species
4-Cresol; (S)-Methylmalonate semialdehyde; 2,4-Dinitrotoluene; 2,4-Diaminotoluene; Trinitrotoluene; 4-Hydroxylamino-2,6-dinitrotoluene; 2-Hydroxylamino-4,6-dinitrotoluene; 4-Amino-2,6-dinitrotoluene; 2-Amino-4,6-dinitrotoluene; 2,4-Diamino-6-nitrotoluene; 2,6-Diamino-4-nitrotoluene; 2-Amino-4-nitrotoluene; 2,4-Diamino-6-hydroxylaminotoluene; 2,4,6-Triaminotoluene; 2,4,6-Trihydroxytoluene; 2,4-Dihydroxylamino-6-nitrotoluene; 4-Amino-2-hydroxylamino-6-nitrotoluene; 4,4',6,6'-Tetranitro-2,2'-azoxytoluene; 2,4',6,6'-Tetranitro-2',4-azoxytoluene; 2,2',6,6'-Tetranitro-4,4'-azoxytoluene; 2-Amino-5-hydroxyl-4-hydroxylamino-6-nitrotoluene; 4-Acetamido-2-amino-6-nitrotoluene; 4-Methyl-5-nitrocatechol; 2-Hydroxy-5-methylquinone; 2,4,5-Trihydroxytoluene; cis,cis-2,4-Dihydroxy-5-methyl-6-oxo-2,4-hexadienoate; 4-Amino-2-nitrotoluene

Related pathways
Valine, leucine and isoleucine degradation
